Thiamine diphosphate biosynthesis in Tsukamurella conjunctivitidis

Class: Cofactor biosynthesis. Proteins placed by automatic annotation (unreviewed entries).

Sub-pathway: 4-amino-2-methyl-5-diphosphomethylpyrimidine from 5-amino-1-(5-phospho-D-ribosyl)imidazole
Step 2 of 3: hydroxymethylpyrimidine kinase (EC 2.7.1.49); phosphooxymethylpyrimidine kinase (EC 2.7.4.7). Genes: thiD (FK530_01345, A0A5C5S546), thiD (FK530_01350, A0A5C5S843)
  4-amino-5-hydroxymethyl-2-methylpyrimidine + ATP = 4-amino-2-methyl-5-(phosphooxymethyl)pyrimidine + ADP + H(+) [RHEA:23096]
  4-amino-2-methyl-5-(phosphooxymethyl)pyrimidine + ATP = 4-amino-2-methyl-5-(diphosphooxymethyl)pyrimidine + ADP [RHEA:19893]

Sub-pathway: thiamine phosphate from 4-amino-2-methyl-5-diphosphomethylpyrimidine and 4-methyl-5-(2-phosphoethyl)-thiazole
Step 1 of 1: thiamine phosphate synthase (EC 2.5.1.3). Genes: thiE (FK530_01280, A0A5C5S4W1)
  2-(2-carboxy-4-methylthiazol-5-yl)ethyl phosphate + 4-amino-2-methyl-5-(diphosphooxymethyl)pyrimidine + 2 H(+) = thiamine phosphate + CO2 + diphosphate [RHEA:47848]
  2-[(2R,5Z)-2-carboxy-4-methylthiazol-5(2H)-ylidene]ethyl phosphate + 4-amino-2-methyl-5-(diphosphooxymethyl)pyrimidine + 2 H(+) = thiamine phosphate + CO2 + diphosphate [RHEA:47844]
  4-methyl-5-(2-phosphooxyethyl)-thiazole + 4-amino-2-methyl-5-(diphosphooxymethyl)pyrimidine + H(+) = thiamine phosphate + diphosphate [RHEA:22328]

Not placed at a step:
Member: glycine oxidase (EC 1.4.3.19). Genes: thiO (FK530_01285, A0A5C5S528)
  glycine + O2 + H2O = glyoxylate + H2O2 + NH4(+) [RHEA:11532]
Member: phosphomethylpyrimidine synthase (EC 4.1.99.17). Genes: thiC (FK530_01355, A0A5C5S7E8)
  5-amino-1-(5-phospho-beta-D-ribosyl)imidazole + S-adenosyl-L-methionine = 4-amino-2-methyl-5-(phosphooxymethyl)pyrimidine + CO + 5'-deoxyadenosine + formate + L-methionine + 3 H(+) [RHEA:24840]
Member: thiazole synthase (EC 2.8.1.10). Genes: thiG (FK530_01295, A0A5C5S5R8)
  [ThiS sulfur-carrier protein]-C-terminal-Gly-aminoethanethioate + 2-iminoacetate + 1-deoxy-D-xylulose 5-phosphate = [ThiS sulfur-carrier protein]-C-terminal Gly-Gly + 2-[(2R,5Z)-2-carboxy-4-methylthiazol-5(2H)-ylidene]ethyl phosphate + 2 H2O + H(+) [RHEA:26297]
